Organism: Belnapia rosea. Proteins placed by automatic annotation (unreviewed entries).

Sub-pathway: 1,4-dihydroxy-2-naphthoate from chorismate
Step 6 of 7: 1,4-dihydroxy-2-naphthoyl-CoA synthase (EC 4.1.3.36). Genes: menB (SAMN04487779_102216, A0A1G7AYL9)
  2-succinylbenzoyl-CoA + H(+) = 1,4-dihydroxy-2-naphthoyl-CoA + H2O [RHEA:26562]

Pathway: 1,4-dihydroxy-2-naphthoate biosynthesis (quinol/quinone metabolism) in Belnapia rosea.
